Aromatic Acid Breakdown in Flectobacillus major DSM 103
Subsystem of EMBL GEMs Flectobacillus major DSM 103, a genome-scale metabolic model of Flectobacillus major DSM 103. It holds 3 reactions and 2 genes.
The model file names no subsystems; reactions are grouped by the subsystem or pathway that their identifiers have in BiGG, VMH, KEGG or MetaCyc, so a group may be only a fragment of its pathway.

reaction | equation | compartment | EC | gene rule | PMID
HPA permease | H+ [periplasm] + 3 Hydroxyphenylacetic acid [periplasm] -> H+ [cytosol] + 3 Hydroxyphenylacetic acid [cytosol] | several | - | WP_026993769.1 | -
HPA monooxygenase | H+ + NADH + O2 + 3 Hydroxyphenylacetic acid -> H2O + NAD+ + 3-4-Dihydroxyphenylacetate | cytosol | 1.14.14.9 | - | -
Phenylacetic acid transport via outer membrane porin | Phenylacetic acid [extracellular space] <-> Phenylacetic acid [periplasm] | several | - | WP_044173224.1 | -

Genes: WP_026993769.1, WP_044173224.1